Nitrate reduction (assimilation) in Trichoderma guizhouense

Class: Nitrogen metabolism. Proteins placed by automatic annotation (unreviewed entries).

Other members. Genes: A0O28_0020870 (A0A1T3CRP8)
